Ppolonicum (Penicillium-GEMs): fumitremorgin C biosynthesis
Organism: Penicillium polonicum
3 reactions and 3 genes.
The model file names no subsystems; reactions are grouped by the subsystem or pathway that their identifiers have in BiGG, VMH, KEGG or MetaCyc, so a group may be only a fragment of its pathway.

1. no name ENZRXN-22945
   L-tryptophan + L-proline + 2 ATP => 2 ADP + brevianamide F + 2 phosphate + 2 H+  (CCO-CYTOSOL)
   Genes: PENSP4T00000006564

2. no name ENZRXN-22948
   oxygen + NADPH + tryprostatin B + H+ => H2O + 6-hydroxytryprostatin B + NADP+  (CCO-CYTOSOL)
   Genes: PENSP4T00000008693

3. no name ENZRXN-22949
   H+ + tryprostatin B + oxygen + NADPH => NADP+ + demethoxyfumitremorgin C + 2 H2O  (CCO-CYTOSOL)
   Genes: PENSP4T00000003735

Genes: PENSP4T00000006564, PENSP4T00000008693, PENSP4T00000003735